# Histidine metabolism - Myxococcus landrumensis
KEGG pathway mlan00340
Organism: Myxococcus landrumensis (Prokaryotes > Bacteria > Myxococcota > Myxococcus)
The steps and any description are KEGG's general ones. This genome's genes are matched to them by orthology.
Only part of this genome's gene assignments is listed here.
Class: Metabolism > Amino acid metabolism

[Histidine degradation, histidine => N-formiminoglutamate => glutamate (module M00045, partly present)]
(1) L-Histidine => Urocanate. L-Histidine <=> Urocanate + Ammonia (R01168, EC 4.3.1.3). Catalysed by histidine ammonia-lyase: hutH (JY572_04180).
(2) Urocanate => 4-Imidazolone-5-propanoate. 4-Imidazolone-5-propanoate <=> Urocanate + H2O (R02914, EC 4.2.1.49). Catalysed by urocanate hydratase: hutU (JY572_02435).
(3) 4-Imidazolone-5-propanoate => N-Formimino-L-glutamate. Reaction R02288.
(4) N-Formimino-L-glutamate => N-Formyl-L-glutamate. N-Formimino-L-glutamate + H2O <=> N-Formyl-L-glutamate + Ammonia (R02286, EC 3.5.3.13). Catalysed by formimidoylglutamate deiminase: hutF (JY572_21220).
(5) N-Formyl-L-glutamate => L-Glutamate. Reaction R00525.

[Further reactions]
- N-(5'-Phospho-D-1'-ribulosylformimino)-5-amino-1-(5''-phospho-D-ribosyl)-4-imidazolecarboxamide => D-erythro-1-(Imidazol-4-yl)glycerol 3-phosphate. N-(5'-Phospho-D-1'-ribulosylformimino)-5-amino-1-(5''-phospho-D-ribosyl)-4-imidazolecarboxamide + L-Glutamine <=> D-erythro-1-(Imidazol-4-yl)glycerol 3-phosphate + 1-(5'-Phosphoribosyl)-5-amino-4-imidazolecarboxamide + L-Glutamate (R04558, EC 4.3.2.10). Catalysed by imidazole glycerol-phosphate synthase subunit HisF: hisF (JY572_07995); imidazole glycerol-phosphate synthase subunit HisH: hisH (JY572_08010).
- L-Histidinol phosphate => L-Histidinol. L-Histidinol phosphate + H2O <=> L-Histidinol + Orthophosphate (R03013, EC 3.1.3.15). Catalysed by histidinol-phosphatase: hisN (JY572_07990).
- L-Histidinol => L-Histidinal. L-Histidinol + NAD+ <=> L-Histidinal + NADH + H+ (R03012, EC 1.1.1.23). Catalysed by histidinol dehydrogenase: hisD (JY572_08020).
- L-Histidinal => L-Histidine. L-Histidinal + H2O + NAD+ <=> L-Histidine + NADH + H+ (R01163, EC 1.1.1.23). Catalysed by histidinol dehydrogenase: hisD.
- L-Histidine => Hercynine. L-Histidine + 3 S-Adenosyl-L-methionine + H+ <=> Hercynine + 3 S-Adenosyl-L-homocysteine (R01169, EC 2.1.1.44). Catalysed by L-histidine Nalpha-methyltransferase: egtD (JY572_26795).
- gamma-L-Glutamyl-L-cysteine + Hercynine => gamma-L-Glutamyl-S-(hercyn-2-yl)-L-cysteine S-oxide. Hercynine + gamma-L-Glutamyl-L-cysteine + Oxygen <=> gamma-L-Glutamyl-S-(hercyn-2-yl)-L-cysteine S-oxide + H2O (R11013, EC 1.14.99.50). Catalysed by gamma-glutamyl hercynylcysteine S-oxide synthase: egtB (JY572_26800).

[Modules complete in this genome]
- Histidine biosynthesis, PRPP => histidine (M00026)
